Protein homeostasis > ubiquitin-proteasome system > N-degron pathways > Arg/N-degron pathway > N-terminal modification > Nt-glutamine amidase (NTAQ)
Erigeron canadensis, MapMan bin assignment (PLAZA 5.0)

Identifier: 19.2.1.2.1.3
Parent bin: Protein homeostasis > ubiquitin-proteasome system > N-degron pathways > Arg/N-degron pathway > N-terminal modification

Genes assigned to this bin (1):
- ECA247G4023
